Organism: Thermovibrio ammonificans HB-1. Proteins placed by automatic annotation (unreviewed entries).

Sub-pathway: L-valine from pyruvate
Step 1 of 4: acetolactate synthase (EC 2.2.1.6). Genes: Theam_0460 (E8T594), Theam_0461 (E8T595)
  2 pyruvate + H(+) = (2S)-2-acetolactate + CO2 [RHEA:25249]
Step 2 of 4: ketol-acid reductoisomerase (NADP(+)) (EC 1.1.1.86); ketol-acid reductoisomerase [NAD(P)(+)] (EC 1.1.1.383). Genes: ilvC (Theam_0459, E8T593)
  (2R)-2,3-dihydroxy-3-methylbutanoate + NADP(+) = (2S)-2-acetolactate + NADPH + H(+) [RHEA:22068]
  (2R,3R)-2,3-dihydroxy-3-methylpentanoate + NADP(+) = (S)-2-ethyl-2-hydroxy-3-oxobutanoate + NADPH + H(+) [RHEA:13493]
Step 3 of 4: dihydroxy-acid dehydratase (EC 4.2.1.9). Genes: ilvD (Theam_0534, E8T5N1)
  (2R,3R)-2,3-dihydroxy-3-methylpentanoate = (S)-3-methyl-2-oxopentanoate + H2O [RHEA:27694]
  (2R)-2,3-dihydroxy-3-methylbutanoate = 3-methyl-2-oxobutanoate + H2O [RHEA:24809]
Step 4 of 4: branched-chain-amino-acid transaminase (EC 2.6.1.42). Genes: ilvE (Theam_1095, E8T2G7)
  L-isoleucine + 2-oxoglutarate = (S)-3-methyl-2-oxopentanoate + L-glutamate [RHEA:24801]
  L-valine + 2-oxoglutarate = 3-methyl-2-oxobutanoate + L-glutamate [RHEA:24813]
  L-leucine + 2-oxoglutarate = 4-methyl-2-oxopentanoate + L-glutamate [RHEA:18321]

Pathway: L-valine biosynthesis (amino-acid biosynthesis) in Thermovibrio ammonificans HB-1.
